L-kynurenine degradation in Spirosoma taeanense

Class: Amino-acid degradation. Proteins placed by automatic annotation (unreviewed entries).

Sub-pathway: L-alanine and anthranilate from L-kynurenine
Step 1 of 1: kynureninase (EC 3.7.1.3). Genes: kynU (HNV11_14230, A0A6M5YAB5)
  3-hydroxy-L-kynurenine + H2O = 3-hydroxyanthranilate + L-alanine + H(+) [RHEA:25143]
  L-kynurenine + H2O = anthranilate + L-alanine + H(+) [RHEA:16813]
